Organism: Helicobacter enhydrae. Proteins placed by automatic annotation (unreviewed entries).

Member: 3-deoxy-8-phosphooctulonate synthase (EC 2.5.1.55). Genes: kdsA (BBW65_03890, A0A1B1U5L7)
  D-arabinose 5-phosphate + phosphoenolpyruvate + H2O = 3-deoxy-alpha-D-manno-2-octulosonate-8-phosphate + phosphate [RHEA:14053]

Pathway: lipopolysaccharide biosynthesis (bacterial outer membrane biogenesis) in Helicobacter enhydrae.
